# Arginine biosynthesis - Natator depressus (flatback sea turtle)
KEGG pathway nds00220
Organism: Natator depressus (flatback sea turtle) (Eukaryotes > Animals > Reptiles > Testudines)
Derived from the reference map by orthology, which does not show that the pathway is active here.
Only part of this genome's gene assignments is listed here.
Class: Metabolism > Amino acid metabolism

## Urea cycle (module M00029, complete in this genome)
Step 1: Ammonia => Carbamoyl phosphate. 2 ATP + Ammonia + CO2 + H2O <=> 2 ADP + Orthophosphate + Carbamoyl phosphate (R00149, EC 6.3.4.16). Catalysed by carbamoyl-phosphate synthase (ammonia): CPS1 (141996179).
Step 2: Carbamoyl phosphate + L-Ornithine => L-Citrulline. Carbamoyl phosphate + L-Ornithine <=> Orthophosphate + L-Citrulline (R01398, EC 2.1.3.3). Catalysed by ornithine carbamoyltransferase: OTC (141983291).
Step 3: L-Citrulline + L-Aspartate => N-(L-Arginino)succinate. ATP + L-Citrulline + L-Aspartate <=> AMP + Diphosphate + N-(L-Arginino)succinate (R01954, EC 6.3.4.5). Catalysed by argininosuccinate synthase: ASS1 (142000103).
Step 4: N-(L-Arginino)succinate => L-Arginine + Fumarate. N-(L-Arginino)succinate <=> Fumarate + L-Arginine (R01086, EC 4.3.2.1). Catalysed by argininosuccinate lyase: ASL (142000468).
Step 5: L-Arginine => L-Ornithine + Urea. L-Arginine + H2O <=> L-Ornithine + Urea (R00551, EC 3.5.3.1). Catalysed by arginase: ARG1 (141983993), ARG2 (141989137).

## Ornithine-ammonia cycle (module M00978, partly present)
Step 1: Ammonia => L-Glutamine. ATP + L-Glutamate + Ammonia <=> ADP + Orthophosphate + L-Glutamine (R00253, EC 6.3.1.2). Catalysed by glutamine synthetase: GLUL (141992240), 142000043.
Step 2: L-Glutamine => Carbamoyl phosphate. 2 ATP + L-Glutamine + HCO3- + H2O <=> 2 ADP + Orthophosphate + L-Glutamate + Carbamoyl phosphate (R00575, EC 6.3.5.5). Catalysed by carbamoyl-phosphate synthase / aspartate carbamoyltransferase / dihydroorotase: CAD (141984319).
Step 3: Carbamoyl phosphate => L-Citrulline. Reaction R01398 (OTC), as in step 2 of module M00029.
Step 4: L-Citrulline => N-(L-Arginino)succinate. Reaction R01954 (ASS1), as in step 3 of module M00029.
Step 5: N-(L-Arginino)succinate => L-Arginine. Reaction R01086 (ASL), as in step 4 of module M00029.
Step 6: L-Arginine => CO2 + Ammonia. Reaction R13308.

## Further reactions
L-Glutamate => N-Acetyl-L-glutamate. Acetyl-CoA + L-Glutamate <=> CoA + N-Acetyl-L-glutamate (R00259, EC 2.3.1.1). Catalysed by N-acetylglutamate synthase: NAGS (141978563).
N-Acetylornithine => L-Ornithine. N-Acetylornithine + H2O <=> Acetate + L-Ornithine (R00669, EC 3.5.1.14). Catalysed by aminoacylase: ACY1 (141990746).
L-Glutamate <=> Ammonia. L-Glutamate + NAD+ + H2O <=> 2-Oxoglutarate + Ammonia + NADH + H+ (R00243, EC 1.4.1.3). Catalysed by glutamate dehydrogenase (NAD(P)+): GLUD1 (141990914), 141991824.
L-Glutamate <=> Ammonia. L-Glutamate + NADP+ + H2O <=> 2-Oxoglutarate + Ammonia + NADPH + H+ (R00248, EC 1.4.1.3). Catalysed by glutamate dehydrogenase (NAD(P)+): GLUD1, 141991824.
L-Arginine <=> L-Citrulline. 2 L-Arginine + 4 Oxygen + 3 NADPH + 3 H+ <=> 2 Nitric oxide + 2 L-Citrulline + 3 NADP+ + 4 H2O (R00557, EC 1.14.13.39). Catalysed by nitric-oxide synthase, brain: NOS1 (141999472); nitric-oxide synthase, inducible: NOS2 (142000620); nitric-oxide synthase, endothelial: NOS3 (141981976).
L-Glutamine => Ammonia. L-Glutamine + H2O <=> L-Glutamate + Ammonia (R00256, EC 3.5.1.2, 6.3.5.5). Catalysed by glutaminase: GLS (141996075); carbamoyl-phosphate synthase / aspartate carbamoyltransferase / dihydroorotase: CAD.
2-Oxoglutarate => L-Glutamate. L-Alanine + 2-Oxoglutarate <=> Pyruvate + L-Glutamate (R00258, EC 2.6.1.2). Catalysed by alanine transaminase: GPT (141982018), GPT2 (141996553).
2-Oxoglutarate => L-Glutamate. L-Aspartate + 2-Oxoglutarate <=> Oxaloacetate + L-Glutamate (R00355, EC 2.6.1.1). Catalysed by aspartate aminotransferase, cytoplasmic: GOT1L1 (141978053), GOT1 (141991260); aspartate aminotransferase, mitochondrial: GOT2 (141996400).

## Modules complete in this genome
Urea cycle (M00029)
Arginine biosynthesis, ornithine => arginine (M00844)
